Phosphonate and phosphinate metabolism - Cupriavidus nantongensis
KEGG pathway cnan00440
Organism: Cupriavidus nantongensis (Prokaryotes > Bacteria > Betaproteobacteria > Cupriavidus)
Genes are placed on KEGG's reference pathway by orthology. The organism may not use every step.
Class: Metabolism > Metabolism of other amino acids

[Reactions]
  Phosphonoacetaldehyde => Acetaldehyde. Phosphonoacetaldehyde + H2O <=> Acetaldehyde + Orthophosphate (R00747, EC 3.11.1.1). Catalysed by phosphonoacetaldehyde hydrolase: A2G96_13575.
  Phosphonoacetaldehyde => Phosphonoacetate. Phosphonoacetaldehyde + NAD+ + H2O <=> Phosphonoacetate + NADH + H+ (R04251, EC 1.2.1.-). Catalysed by phosphonoacetaldehyde dehydrogenase: A2G96_24275.
  Phosphonoacetate => Acetate. Phosphonoacetate + H2O <=> Acetate + Orthophosphate (R00318, EC 3.11.1.2). Catalysed by phosphonoacetate hydrolase: A2G96_24270.
  Methylphosphonate => alpha-D-Ribose 1-methylphosphonate 5-triphosphate. ATP + Methylphosphonate <=> alpha-D-Ribose 1-methylphosphonate 5-triphosphate + Adenine (R10185, EC 2.7.8.37). Catalysed by alpha-D-ribose 1-methylphosphonate 5-triphosphate synthase subunit PhnL: A2G96_26285; alpha-D-ribose 1-methylphosphonate 5-triphosphate synthase subunit PhnI: A2G96_26270; alpha-D-ribose 1-methylphosphonate 5-triphosphate synthase subunit PhnH: A2G96_26265; alpha-D-ribose 1-methylphosphonate 5-triphosphate synthase subunit PhnG: A2G96_26260.
  alpha-D-Ribose 1-methylphosphonate 5-triphosphate => alpha-D-Ribose 1-methylphosphonate 5-phosphate. alpha-D-Ribose 1-methylphosphonate 5-triphosphate + H2O <=> alpha-D-Ribose 1-methylphosphonate 5-phosphate + Diphosphate (R10186, EC 3.6.1.63). Catalysed by alpha-D-ribose 1-methylphosphonate 5-triphosphate diphosphatase: A2G96_26290.
  alpha-D-Ribose 1-methylphosphonate 5-phosphate => Methane + alpha-D-Ribose 1,2-cyclic phosphate 5-phosphate. alpha-D-Ribose 1-methylphosphonate 5-phosphate + S-Adenosyl-L-methionine + Reduced acceptor <=> alpha-D-Ribose 1,2-cyclic phosphate 5-phosphate + Methane + L-Methionine + 5'-Deoxyadenosine + Acceptor (R10204, EC 4.7.1.1). Catalysed by alpha-D-ribose 1-methylphosphonate 5-phosphate C-P lyase: A2G96_26275.
  2-Aminoethylphosphonate => Phosphonoacetaldehyde. 2-Aminoethylphosphonate + Pyruvate <=> Phosphonoacetaldehyde + L-Alanine (R04152, EC 2.6.1.37). Catalysed by 2-aminoethylphosphonate-pyruvate transaminase: A2G96_24245.
